Biotin metabolism in unclassified Muribaculaceae (metagenomic species pangenome msp_0836)
Subsystem of Gut microbiome atlas model msp_0836, a genome-scale metabolic model of unclassified Muribaculaceae (metagenomic species pangenome msp_0836). It holds 4 reactions.
The model file names no subsystems; reactions are grouped by the subsystem or pathway that their identifiers have in BiGG, VMH, KEGG or MetaCyc, so a group may be only a fragment of its pathway.

reaction | equation | compartment | EC | gene rule | PMID
rxn00792: Biotin:CoA ligase (AMP-forming) | PPi + Biotinyl-5-AMP => ATP + H+ + BIOT | cytosol | 6.2.1.11, 6.3.4.9, 6.3.4.10, 6.3.4.11, 6.3.4.15 | - | -
rxn02297: 6-Carboxyhexanoyl-CoA:L-alanine C-carboxyhexanoyltransferase | L-Alanine + H+ + Pimeloyl-CoA => CoA + CO2 + 8-Amino-7-oxononanoate | cytosol | 2.3.1.47 | - | -
rxn02312: S-Adenosyl-L-methionine:8-amino-7-oxononanoate aminotransferase | 7-8-Diaminononanoate + S-Adenosyl-4-methylthio-2-oxobutanoate => S-Adenosyl-L-methionine + 8-Amino-7-oxononanoate | cytosol | 2.6.1.62 | - | -
rxn06864: Biotinyl-5'-AMP:apo-[carboxylase] ligase (AMP-forming) | Biotinyl-5-AMP + Apo-[carboxylase] => AMP + Holo-[carboxylase] | cytosol | 6.3.4.9, 6.3.4.10, 6.3.4.11, 6.3.4.15 | - | -